Organism: Drosophila melanogaster

Inferred computationally, by protein orthology, from the curated human pathway; names of forms and residue numbers follow that pathway's proteins.

Steps:

Step 1. PIAS3 SUMOylates RELA with SUMO3
Reaction: 12 SUMO3:UBE2I + RELA:RELA:DNA → SUMO3-RELA:SUMO3-RELA:DNA + 12 lwr
Takes place in: nucleoplasm
Enzyme or catalyst: Su(var)2-10(1-628), SUMO transferase activity
Where:
  SUMO3:UBE2I = complex of Sumo(1-92) {S-(glycyl)-L-cysteine (Cys-Gly) at 92}, SUMO3-C93-UBE2I (lwr)
  SUMO3-C93-UBE2I (lwr): with S-(glycyl)-L-cysteine (Cys-Gly) at 93
  RELA:RELA:DNA = complex of NF-kB p65:p65, DNA
  NF-kB p65:p65 = complex of 2 Homologues of RELA
  Homologues of RELA = any of dl(1-551), Dif(1-551)
  SUMO3-RELA:SUMO3-RELA:DNA = complex of SUMO3-RELA:SUMO3-RELA, DNA
  SUMO3-RELA:SUMO3-RELA = complex of 2 Homologues of polySUMO3-K37,K122,K123-RELA
  Homologues of polySUMO3-K37,K122,K123-RELA = any of dl(1-551) {sumoylated lysine at 37, sumoylated lysine at 122, sumoylated lysine at 123}, Dif(1-551) {sumoylated lysine at 37, sumoylated lysine at 122, sumoylated lysine at 123}
Evidence (PubMed): 25218447, 22649547

Members (5): Dif, Su(var)2-10, Sumo, dl, lwr

These steps make up the pathway: SUMOylation of immune response proteins
Reactome R-DME-4755510

Part of: SUMO E3 ligases SUMOylate target proteins

Evidence (PubMed): 23953672, 14613580